Organism: Homo sapiens

Predicted complexes listed under this subunit:
DOHH, [this subunit] [hu.MAP2]
CPB1, DOHH, [this subunit] [hu.MAP3]
CPB1, TFAP2B, DOHH, [this subunit] [hu.MAP3]
CPB1, MCFD2, TFAP2B, DOHH, [this subunit] [hu.MAP3]
OR10H3, CPB1, MCFD2, DOHH, [this subunit], R3HDML [hu.MAP3]

Subunit: EIF5A2